Kcnv1
Organism: Mus musculus (translated from human by orthology)
Evidence: text mining, prediction, high-throughput screens or automatic expansion of pathway diagrams; not curated as such by hand
Identifier: Q8BZN2
Protein name: Potassium voltage-gated channel subfamily V member 1

Text-mined or predicted regulation:
- Transcription factors without a cited paper, each regulates transcription of Kcnv1: Cebpa, Ctcf, E2f1, Esr1, Foxa1, Gata2, Gata3, Hnf4a, Mitf, Runx1, Stat1, Tal1, Tfap2c, Tp53 [PAZAR, DoRothEA confidence D]; Fos [HOCOMOCO, PAZAR, DoRothEA confidence C]